Organism: Mus musculus

Inferred computationally, by protein orthology, from the curated human pathway; names of forms and residue numbers follow that pathway's proteins.

Steps:

(1) PG and CDP-DAG are converted to CL by CRLS1
CDP-DAG [mitochondrial inner membrane] + PG [mitochondrial inner membrane] -> CL [mitochondrial inner membrane] + CMP [mitochondrial matrix]
Catalysed by: CRLS1 [mitochondrial inner membrane], cardiolipin synthase (CMP-forming) activity (EC 2.7.8.41)
Where:
  CDP-DAG = CDP-diacylglycerol(2-)
  PG = 1,2-diacyl-sn-glycero-3-phospho-(1'-sn-glycerol)(1-)
  CL = cardiolipin
  CMP = cytidine 5'-monophosphate(2-)
References, PMID: 16547353, 16678169
Follows, from another pathway: PA is converted to CDP-DAG by CDS2
Leads on, in another pathway, to: CL and 1-acyl LPE are converted to MLCL and PE by TAZ (IM) (Reversible); CL and 1-acyl LPC are converted to MLCL and PC by TAZ (IM) (Reversible)

Participating genes (1): Crls1

These steps make up the pathway: Synthesis of CL
Reactome R-MMU-1483076; GO: cardiolipin biosynthetic process (GO:0032049)

Part of: Glycerophospholipid biosynthesis

References, PMID: 16547353, 16678169